Glycosylphosphatidylinositol-anchor biosynthesis in Segniliparus rugosus ATCC BAA-974

Class: Glycolipid biosynthesis. Proteins placed by automatic annotation (unreviewed entries).

Other members. Genes: HMPREF9336_02909 (E5XTT7)
